# External stimuli response > salinity > gibberellin-abscisic acid signalling pathways crosstalk

Organism: Punica granatum
Source: MapMan bin assignment (PLAZA 5.0)

External stimuli response > salinity > gibberellin-abscisic acid signalling pathways crosstalk > transcription factor (DELLA) (2):
- PGR042G0080
- PGR102G3085

External stimuli response > salinity > gibberellin-abscisic acid signalling pathways crosstalk > ubiquitin protein ligase (XERICO) (1):
- PGR031G0107

Identifier: 26.6.2
Parent bin: External stimuli response > salinity
Child terms with annotated genes: External stimuli response > salinity > gibberellin-abscisic acid signalling pathways crosstalk > transcription factor (DELLA) (2); External stimuli response > salinity > gibberellin-abscisic acid signalling pathways crosstalk > ubiquitin protein ligase (XERICO) (1)
